1720316.4 (emmamglass/ProbioticsAndWomensHealth): Terpenoid backbone biosynthesis
Organism: Senegalia massiliensis
15 reactions and 16 genes.
The model file names no subsystems; reactions are grouped by the subsystem or pathway that their identifiers have in BiGG, VMH, KEGG or MetaCyc, so a group may be only a fragment of its pathway.
Gene identifiers with a prefix, such as cad:Curi_c01490, appear to be sequence matches in KEGG and can belong to other species.

1. Cdp-Me Kinase, EC 2.7.1.148
   4--cytidine5-diphospho-2-C-methyl-D-erythritol + ATP <=> 2-phospho-4--cytidine5-diphospho-2-C-methyl-D-erythritol + ADP + H+  (cytosol)
   Genes: cad:Curi_c01490

2. Protein-S Isoprenylcysteine O-Methyltransferase, EC 2.1.1.100
   Protein C-terminal S-farnesyl-L-cysteine + S-Adenosyl-L-methionine <=> Protein C-terminal S-farnesyl-L-cysteine methyl ester + S-Adenosyl-homocysteine  (cytosol)
   Genes: xcc:XCC0107

3. Atp:(R)-5-Phosphomevalonate Phosphotransferase, EC 2.7.4.2
   5-phosphomevalonate + ATP + H+ <=> ADP + 5-diphosphomevalonate  (cytosol)
   Genes: vim:GWK91_02795

4. Atp:(R)-5-Diphosphomevalonate Carboxy-Lyase (Adding Atp; Isopentenyl-Diphosphate-Forming), EC 4.1.1.33
   5-diphosphomevalonate + ATP => Isopentenyldiphosphate + ADP + Phosphate + CO2  (cytosol)
   Genes: bck:BCO26_0257

5. Heppp Synthase, EC 2.5.1.30
   4 Isopentenyldiphosphate + Farnesyldiphosphate => all-trans-Heptaprenyl diphosphate + 4 PPi + 4 H+  (cytosol)
   Genes: twi:Thewi_2484 or cbn:CbC4_2444 or lpil:LIP_3428 or sth:STH903

6. (2E,6E)-farnesyl diphosphate synthase, EC 2.5.1.10
   Geranyldiphosphate + Isopentenyldiphosphate => PPi + H+ + Farnesyldiphosphate  (cytosol)
   Genes: gim:F1728_21680 or cazo:G3A45_01025

7. Trans,Trans-Farnesyl-Diphosphate:Isopentenyl-Diphosphate Farnesyltranstransferase, EC 2.5.1.29
   Isopentenyldiphosphate + Farnesyldiphosphate => Geranylgeranyl diphosphate + PPi + H+  (cytosol)
   Genes: gim:F1728_21680 or cazo:G3A45_01025

8. (2E,6E)-farnesyl diphosphate synthetase, EC 2.5.1.1
   Isopentenyldiphosphate + DMAPP => PPi + H+ + Geranyldiphosphate  (cytosol)
   Genes: gim:F1728_21680 or cazo:G3A45_01025

9. Isopentenylpyrophosphate Isomerase, EC 5.3.3.2
   Isopentenyldiphosphate <=> DMAPP  (cytosol)
   Genes: spoa:EQM13_16895

10. Di-Trans,Poly-Cis-Decaprenyl-Diphosphate:Isopentenyl-Diphosphate, EC 2.5.1.31
   trans,trans,cis-Geranylgeranyl diphosphate + 7 Isopentenyldiphosphate => 7 PPi + 7 H+ + Bactoprenyl diphosphate  (cytosol)
   Genes: cazo:G3A45_01850

11. 2-C-methyl-D-erythritol 2,4-cyclodiphosphate synthase, EC 4.6.1.12
   2-C-methyl-D-erythritol2-4-cyclodiphosphate + CMP => 2-phospho-4--cytidine5-diphospho-2-C-methyl-D-erythritol  (cytosol)
   Genes: cad:Curi_c23070

12. (E)-4-hydroxy-3-methylbut-2-en-1-yl-diphosphate:oxidized ferredoxin, EC 1.17.7.1
   2 H+ + 2-C-methyl-D-erythritol2-4-cyclodiphosphate + 2 Reducedferredoxin <=> H2O + 1-Hydroxy-2-methyl-2-butenyl 4-diphosphate + 2 Oxidizedferredoxin  (cytosol)
   Genes: cazo:G3A45_01830

13. (E)-4-hydroxy-3-methylbut-2-en-1-yl diphosphate reductase, EC 1.17.1.2
   1-Hydroxy-2-methyl-2-butenyl 4-diphosphate + NADH + H+ => DMAPP + H2O + NAD  (cytosol)
   Genes: piv:NCTC13079_00754

14. (E)-4-hydroxy-3-methylbut-2-en-1-yl diphosphate reductase, EC 1.17.1.2
   NADPH + H+ + 1-Hydroxy-2-methyl-2-butenyl 4-diphosphate => H2O + NADP + Isopentenyldiphosphate  (cytosol)
   Genes: piv:NCTC13079_00754

15. 1-Deoxy-D-xylulose-5-phosphate isomeroreductase, EC 1.1.1.267
   2-C-methyl-D-erythritol4-phosphate + NADP <=> NADPH + H+ + 1-deoxy-D-xylulose5-phosphate  (cytosol)
   Genes: cazo:G3A45_01840